# 676733544 targets

Organism: Sisymbrium irio
Source: PlantRegMap
Method: promoter motif matches that lie in conserved elements or pass the FunTFBS conservation filter

Targets with a functional binding site (FunTFBS) (61):
676713618, 676715460, 676716594, 676717210, 676718078, 676718246, 676719094, 676719640, 676719660, 676721194, 676723188, 676723216, 676723378, 676723686, 676723778, 676725512, 676727132, 676728286, 676729208, 676731288, 676734676, 676737368, 676737696, 676738050, 676739588,
676741222, 676742392, 676742394, 676746162, 676746998, 676749542, 676749840, 676750042, 676750076, 676751824, 676752528, 676753022, 676755594, 676756152, 676756542, 676757294, 676761306, 676761438, 676767226, 676768786, 676768802, 676770560, 676772708, 676774482, 676776670,
676781044, 676781748, 676781948, 676783800, 676784688, 676786132, 676786602, 676788254, 676788924, 676794170, 676794960

Targets with a motif in a conserved element (228):
676707812, 676707860, 676709010, 676709060, 676709682, 676710046, 676710080, 676710682, 676710820, 676712556, 676713046, 676713052, 676713566, 676713702, 676713724, 676714590, 676715222, 676715338, 676715900, 676716014, 676716706, 676717158, 676717508, 676717700, 676717910,
676717994, 676718262, 676718272, 676719918, 676720408, 676720626, 676721034, 676721232, 676721534, 676721664, 676722224, 676722454, 676723056, 676723284, 676723710, 676724514, 676724662, 676725238, 676725402, 676725950, 676726176, 676726616, 676726700, 676726814, 676726816,
676727006, 676727288, 676727402, 676728376, 676729120, 676730182, 676730340, 676730666, 676731238, 676731382, 676732604, 676732824, 676733510, 676733576, 676733890, 676734334, 676734844, 676735104, 676735576, 676735886, 676737056, 676737362, 676738164, 676738282, 676738434,
676738594, 676738800, 676739282, 676739394, 676739544, 676739838, 676741396, 676742266, 676742296, 676743672, 676743674, 676743802, 676744038, 676744074, 676744230, 676744854, 676744910, 676745202, 676745208, 676745232, 676745954, 676745970, 676746742, 676746772, 676747014,
676747024, 676747666, 676748264, 676748580, 676748842, 676749156, 676749164, 676749320, 676749550, 676749648, 676749818, 676750274, 676750292, 676750542, 676750620, 676751096, 676751380, 676751528, 676751758, 676752034, 676752316, 676752358, 676752772, 676753142, 676753302,
676753346, 676754402, 676754522, 676754684, 676754720, 676754938, 676755174, 676755278, 676755496, 676755498, 676756230, 676756246, 676756520, 676756586, 676757420, 676758102, 676758540, 676758744, 676759468, 676759748, 676759966, 676760586, 676760922, 676761412, 676761430,
676762956, 676763254, 676763476, 676764034, 676764264, 676764308, 676764542, 676765048, 676765402, 676765452, 676765732, 676766444, 676766448, 676766452, 676767568, 676767854, 676769098, 676770230, 676770586, 676771500, 676771564, 676772238, 676772306, 676772640, 676774294,
676774826, 676775262, 676775710, 676775722, 676776132, 676776732, 676777148, 676777924, 676778966, 676779412, 676779506, 676779542, 676779894, 676780706, 676781336, 676782020, 676782460, 676782664, 676782674, 676783706, 676783718, 676784372, 676784472, 676784474, 676784522,
676784650, 676785180, 676785316, 676785528, 676786356, 676786612, 676787780, 676787854, 676788146, 676788558, 676788858, 676788862, 676789050, 676789230, 676789384, 676789454, 676789596, 676789708, 676789720, 676789946, 676789996, 676791226, 676792506, 676792574, 676792602,
676794474, 676794526, 676794564
